Target: Ankrd26
Organism: Rattus norvegicus (translated from human by orthology)
Identifier: M0R3T8

Regulation collected from pathway and interaction resources:
- A6J4J4 acts on Ankrd26 [SPIKE; PMID 17525332]
- Fli1 represses transcription of Ankrd26 [SIGNOR; PMID 24430186]
- Foxp3 regulates transcription of Ankrd26 [HTRIdb; PMID 20554955]
- Runx1 represses transcription of Ankrd26 [SIGNOR; PMID 24430186]